UMP biosynthesis via de novo pathway in endosymbiont of Ridgeia piscesae

Class: Pyrimidine metabolism. Proteins placed by automatic annotation (unreviewed entries).

Sub-pathway: (S)-dihydroorotate from bicarbonate
Step 1 of 3: carbamoyl-phosphate synthase (glutamine-hydrolyzing) (EC 6.3.5.5); glutaminase (EC 3.5.1.2). Genes: carA (Ga0074115_10569, A0A0T5YV40)
  hydrogencarbonate + L-glutamine + 2 ATP + H2O = carbamoyl phosphate + L-glutamate + 2 ADP + phosphate + 2 H(+) [RHEA:18633]
  L-glutamine + H2O = L-glutamate + NH4(+) [RHEA:15889]
Step 1 of 3: carbamoyl-phosphate synthase (glutamine-hydrolyzing) (EC 6.3.5.5); carbamoyl-phosphate synthase (ammonia) (EC 6.3.4.16). Genes: carB (Ga0074115_10568, A0A0T5Z6U8)
  hydrogencarbonate + L-glutamine + 2 ATP + H2O = carbamoyl phosphate + L-glutamate + 2 ADP + phosphate + 2 H(+) [RHEA:18633]
  hydrogencarbonate + NH4(+) + 2 ATP = carbamoyl phosphate + 2 ADP + phosphate + 2 H(+) [RHEA:18029]
Step 2 of 3: aspartate carbamoyltransferase (EC 2.1.3.2). Genes: pyrB (Ga0074115_1107, A0A0T5Z8C0)
  carbamoyl phosphate + L-aspartate = N-carbamoyl-L-aspartate + phosphate + H(+) [RHEA:20013]
Step 3 of 3: dihydroorotase (EC 3.5.2.3). Genes: pyrC (Ga0074115_1049, A0A0T5YUK0)
  (S)-dihydroorotate + H2O = N-carbamoyl-L-aspartate + H(+) [RHEA:24296]

Sub-pathway: UMP from orotate
Step 1 of 2: orotate phosphoribosyltransferase (EC 2.4.2.10). Genes: pyrE (Ga0074115_11717, A0A0T5YXW8)
  orotidine 5'-phosphate + diphosphate = orotate + 5-phospho-alpha-D-ribose 1-diphosphate [RHEA:10380]
Step 2 of 2: orotidine-5'-phosphate decarboxylase (EC 4.1.1.23). Genes: pyrF (Ga0074115_11945, A0A0T5YY77)
  orotidine 5'-phosphate + H(+) = UMP + CO2 [RHEA:11596]

Not placed at a step:
Member. Genes: pyrD (Ga0074115_10290, A0A0T5YTS0)
  (S)-dihydroorotate + A = orotate + AH2 [RHEA:18073]
Other members. Genes: Ga0074115_10471 (A0A0T5YVC6)
